MapMan bin: Chromatin organisation > post-translational histone modification > histone acetylation > NuA4 histone acetyltransferase complex > module shared with NuA4/SWR1 complexes
Species: Triticum aestivum
Database: MapMan bin assignment (PLAZA 5.0)
Identifier: 12.3.1.1.5
Parent bin: Chromatin organisation > post-translational histone modification > histone acetylation > NuA4 histone acetyltransferase complex
Child terms with annotated genes: Chromatin organisation > post-translational histone modification > histone acetylation > NuA4 histone acetyltransferase complex > module shared with NuA4/SWR1 complexes > component ARP4 (6); Chromatin organisation > post-translational histone modification > histone acetylation > NuA4 histone acetyltransferase complex > module shared with NuA4/SWR1 complexes > component YAF9 (3); Chromatin organisation > post-translational histone modification > histone acetylation > NuA4 histone acetyltransferase complex > module shared with NuA4/SWR1 complexes > recruitment factor component SWC4 (3)

Chromatin organisation > post-translational histone modification > histone acetylation > NuA4 histone acetyltransferase complex > module shared with NuA4/SWR1 complexes > component ARP4 (6):
- LOC123104760 (actin-related protein 4)
- LOC123113050 (actin-related protein 4)
- LOC123122570 (actin-related protein 4)
- LOC123132616 (actin-related protein 4)
- LOC123136681 (actin-related protein 4)
- LOC123144171 (actin-related protein 4)

Chromatin organisation > post-translational histone modification > histone acetylation > NuA4 histone acetyltransferase complex > module shared with NuA4/SWR1 complexes > component YAF9 (3):
- LOC123087873 (transcription initiation factor TFIID subunit 14b)
- LOC123168893 (transcription initiation factor TFIID subunit 14b)
- LOC123149312 (transcription initiation factor TFIID subunit 14b)

Chromatin organisation > post-translational histone modification > histone acetylation > NuA4 histone acetyltransferase complex > module shared with NuA4/SWR1 complexes > recruitment factor component SWC4 (3):
- LOC123182821 (SWR1-complex protein 4)
- LOC123065133 (SWR1-complex protein 4)
- LOC123142747 (SWR1-complex protein 4)
